Pathway: Mycolic acid biosynthesis - Erwinia tasmaniensis
KEGG pathway eta00074
Organism: Erwinia tasmaniensis (Prokaryotes > Bacteria > Enterobacteria > Erwinia)
Projected from a reference pathway through KEGG orthologs, so not all of it need apply to this organism.
Class: Metabolism > Lipid metabolism

Mycolic acids are alpha-alkyl, beta-hydroxy long-chain fatty acids, which are essential components of the cell walls of mycobacteria and related bacteria such as Nocardia and Rhodococcus. The structures of mycolic acids are composed of a meromycolic chain and an alpha-branch. Functional groups and carbon chain lengths vary depending on the genus, species and strain levels of bacteria. Corynebacteria also synthesize mycolic acids, called corynomycolic acids, which are shorter and less modified than mycobacterial mycolic acids. In mycobacteria, the biosynthetic pathway starts with de novo synthesis and elongation of fatty acids by FAS I and FAS II, respectively. FAS II products undergo further elongation, desaturation and modification to produce meromycolic acids, while carboxylation of very-long-chain acyl-CoA further elongated by FAS I yields carboxyacyl-CoA (alpha-branch). Mycolic beta-ketoester formed by condensation of the activated meromycolic chain and the carboxylated acyl chain, upon reduction, leads to the mature mycolate, TMM (trehalose monomycolate). Mycolyltransferase (Ag85) then catalyzes the transfer of a mycolate from TMM to the cell wall arabinogalactan and to other TMMs to form mAGP and TDM (trehalose dimycolate), respectively.

Reactions
  Malonyl-CoA + Acyl-carrier protein => Malonyl-[acyl-carrier protein]. Malonyl-CoA + Acyl-carrier protein <=> CoA + Malonyl-[acyl-carrier protein] (R01626, EC 2.3.1.39). Catalysed by [acyl-carrier-protein] S-malonyltransferase: fabD (ETA_20230).
  Apo-[acyl-carrier protein] => Acyl-carrier protein. CoA + Apo-[acyl-carrier protein] <=> Adenosine 3',5'-bisphosphate + Acyl-carrier protein (R01625, EC 2.7.8.7). Catalysed by holo-[acyl-carrier protein] synthase: acpS (ETA_09960); enterobactin synthetase component D / holo-[acyl-carrier protein] synthase: pspT (ETA_29180).

Other genes on the map
  acpP (ETA_20210): Probable acyl carrier protein [K02078]
  acpM (ETA_26770): Meromycolate extension acyl carrier protein (ACP) [K02078]
  ETA_30060: Conserved hypothetical protein [K02078]
